Polypeptide chain elongation in Pseudoxanthobacter soli DSM 19599

Class: Protein biosynthesis. Proteins placed by automatic annotation (unreviewed entries).

Other members. Genes: efp (SAMN02745172_02719, A0A1M7ZMF3)
